One subsystem of EMBL GEMs Pseudospirillum japonicum DSM 7165, a genome-scale metabolic model of Pseudospirillum japonicum DSM 7165: 46 reactions and 42 genes.
The model file names no subsystems; reactions are grouped by the subsystem or pathway that their identifiers have in BiGG, VMH, KEGG or MetaCyc, so a group may be only a fragment of its pathway.

1. 3-hydroxycinnamate hydroxylase, EC 1.14.13.127
   3-hydroxycinnamic acid + H+ + NADH + O2 -> 2,3-dihydroxicinnamic acid + H2O + NAD+  (cytosol)

2. 2,3-dihydroxycinnamate 1,2-dioxygenase, EC 1.13.11.16
   2,3-dihydroxicinnamic acid + O2 -> H+ + 2-hydroxy-6-ketononatrienedioate  (cytosol)

3. 2-hydroxy-6-ketononotrienedioate hydrolase, EC 3.7.1.14
   H2O + 2-hydroxy-6-ketononatrienedioate -> Fumarate + H+ + 2-Oxopent-4-enoate  (cytosol)
   Genes: WP_093311025.1

4. 2-oxopent-4-enoate hydratase, EC 4.2.1.80
   H2O + 2-Oxopent-4-enoate -> 4-Hydroxy-2-oxopentanoate  (cytosol)
   Genes: WP_093309101.1 or WP_093309104.1

5. 4-hydroxy-2-oxopentanoate aldolase, EC 4.1.3.39
   4-Hydroxy-2-oxopentanoate -> Acetaldehyde + Pyruvate  (cytosol)
   Genes: WP_093309103.1

6. Aldehyde dehydrogenase (acetaldehyde, NAD), EC 1.2.1.5
   Acetaldehyde + H2O + NAD+ -> Acetate + 2 H+ + NADH  (cytosol)
   Genes: WP_093309448.1

7. Aldehyde dehydrogenase (acetaldehyde, NADP), EC 1.2.1.5
   Acetaldehyde + H2O + NADP+ -> Acetate + 2 H+ + NADPH  (cytosol)
   Genes: WP_093309448.1

8. Methylisocitrate lyase, EC 4.1.3.30
   Methylisocitrate <-> Pyruvate + Succinate  (cytosol)
   Genes: WP_093309929.1

9. 3-oxoacid CoA-transferase (Succinyl-CoA: 3-methylbutanoate)
   Succinyl-CoA + 3-Methylbutanoic acid <-> Succinate + Isovaleryl-CoA  (cytosol)

10. 4-methyl-2-oxopentaoate dehydrogenase (ferredoxin)
   4-Methyl-2-oxopentanoate + CoA + Ferredoxin (oxidized form 4:2) <-> CO2 + H+ + Isovaleryl-CoA + Ferredoxin (reduced form 4:2)  (cytosol)

11. 3-methyl-2-oxopentanoate dehydrogenase (ferredoxin)
   (S)-3-Methyl-2-oxopentanoate + CoA + Ferredoxin (oxidized form 4:2) <-> CO2 + H+ + 2-Methylbutanoyl-CoA + Ferredoxin (reduced form 4:2)  (cytosol)

12. Arabinose-5-phosphate isomerase, EC 5.3.1.13
   D-Ribulose 5-phosphate <-> D-Arabinose 5-phosphate  (cytosol)
   Genes: WP_093308164.1

13. N-acetylmuramate 6-phosphate hydrolase, EC 4.2.1.126
   N-acetylmuramate 6-phosphate + H2O -> N-Acetyl-D-glucosamine 6-phosphate + D-Lactate  (cytosol)

14. N-Acetylneuraminate lyase, EC 4.1.3.3
   N-Acetylneuraminate -> N-Acetyl-D-mannosamine + Pyruvate  (cytosol)

15. Alcohol dehydrogenase (glycerol), EC 1.1.1.72
   D-Glyceraldehyde + H+ + NADH <-> Glycerol + NAD+  (cytosol)
   Genes: WP_093309558.1

16. Aldehyde dehydrogenase (propanal, NADP)
   H2O + NADP+ + Propanal -> 2 H+ + NADPH + Propionate (n-C3:0)  (cytosol)
   Genes: WP_093309448.1

17. Acetate-CoA ligase (ADP-forming), EC 6.2.1.13
   ATP + CoA + Propionate (n-C3:0) -> ADP + Phosphate + Propanoyl-CoA  (cytosol)
   Genes: WP_093308976.1

18. 2-methylcitrate synthase, EC 2.3.3.5
   H2O + Oxaloacetate + Propanoyl-CoA -> 2-Methylcitrate + CoA + H+  (cytosol)
   Genes: WP_093309924.1

19. 2-methylcitrate dehydratase, EC 4.2.1.79
   2-Methylcitrate -> Cis-2-Methylaconitate + H2O  (cytosol)

20. 2-methylisocitrate dehydratase, EC 4.2.1.99
   Cis-2-Methylaconitate + H2O <-> Methylisocitrate  (cytosol)
   Genes: WP_093307819.1 or WP_093309920.1

21. Phosphate acetyltransferase, EC 2.3.1.8
   Phosphate + Propanoyl-CoA -> CoA + Propanoyl phosphate  (cytosol)

22. Propionate kinase, EC 2.7.2.15
   ADP + Propanoyl phosphate <-> ATP + Propionate (n-C3:0)  (cytosol)
   Genes: WP_093308195.1

23. L-fucose isomerase, EC 5.3.1.3
   D Arabinose <-> D-Ribulose  (cytosol)
   Genes: WP_093308653.1

24. 3,5-cyclic-nucleotide phosphodiesterase
   H2O + Cyclic diguanosine monophosphate -> H+ + 5-Phosphoguanylyl(3->5)guanosine  (cytosol)
   Genes: WP_093307698.1 or WP_093308399.1 or WP_093308447.1 or WP_093308621.1 or WP_093309036.1 or WP_093309063.1 or WP_093309165.1 or WP_093309450.1 or WP_093309772.1 or WP_093310685.1 or WP_093310846.1 or WP_093311910.1 or WP_093312309.1

25. Diacetylchitobiose-6-phosphate hydrolase
   Diacetylchitobiose-6-phosphate + H2O -> N-Acetyl-D-glucosamine + N-Acetyl-D-glucosamine 6-phosphate  (cytosol)

26. 2-dehydro-3-deoxygluconokinase, EC 2.7.1.45
   2-Dehydro-3-deoxy-D-gluconate + ATP -> 2-Dehydro-3-deoxy-D-gluconate 6-phosphate + ADP + H+  (cytosol)

27. Beta-fructofuranosidase, EC 3.2.1.26
   H2O + Sucrose 6-phosphate -> D-Fructose + D-Glucose 6-phosphate  (cytosol)

28. Hexokinase (D-fructose:ATP), EC 2.7.1.4
   ATP + D-Fructose -> ADP + D-Fructose 6-phosphate + H+  (cytosol)

29. Mannose-6-phosphate isomerase, EC 5.3.1.8
   D-Mannose 6-phosphate <-> D-Fructose 6-phosphate  (cytosol)
   Genes: WP_093308734.1

30. Glycerol-2-phosphate phosphatase, EC 3.1.3.19
   Glycerol 2-phosphate + H2O -> Glycerol + Phosphate  (cytosol)
   Genes: WP_093310322.1

31. Glycerol-3-phosphate dehydrogenase (NADP), EC 1.1.1.94
   Glycerol 3-phosphate + NADP+ <-> Dihydroxyacetone phosphate + H+ + NADPH  (cytosol)
   Genes: WP_093309214.1

32. Glucuronate 1-phosphate phosphatase (periplasm)
   D-Glucuronate 1-phosphate + H2O -> D-Glucuronate + Phosphate  (periplasm)

33. Hydroxypyruvate isomerase, EC 5.3.1.22
   Hydroxypyruvate <-> 2-Hydroxy-3-oxopropanoate  (cytosol)
   Genes: WP_093307721.1

34. Tartronate semialdehyde reductase, EC 1.1.1.60
   2-Hydroxy-3-oxopropanoate + H+ + NADH <-> (R)-Glycerate + NAD+  (cytosol)
   Genes: WP_093307719.1 or WP_093308247.1

35. Hydroxypyruvate reductase (NADH), EC 1.1.1.81
   H+ + Hydroxypyruvate + NADH -> (R)-Glycerate + NAD+  (cytosol)
   Genes: WP_093311969.1

36. Phenylacetate-CoA ligase, EC 6.2.1.30
   ATP + CoA + Phenylacetic acid -> AMP + Phenylacetyl-CoA + Diphosphate  (cytosol)
   Genes: WP_093310038.1

37. Ring 1,2-phenylacetyl-CoA epoxidase (NADPH)
   H+ + NADPH + O2 + Phenylacetyl-CoA -> H2O + NADP+ + Ring 1,2-epoxyphenylacetyl-CoA  (cytosol)

38. Ring 1,2-epoxyphenylacetyl-CoA isomerase (oxepin-CoA forming)
   Ring 1,2-epoxyphenylacetyl-CoA <-> 2-oxepin-2(3H)-ylideneacetyl-CoA  (cytosol)
   Genes: WP_093310048.1

39. Oxepin-CoA hydrolase/ 3-oxo-5,6-dehydrosuberyl-CoA semialdehyde dehydrogenase (NADP+)
   2-oxepin-2(3H)-ylideneacetyl-CoA + 2 H2O + NADP+ -> 3-oxo-5,6-dehydrosuberyl-CoA + 2 H+ + NADPH  (cytosol)

40. 3-oxo-5,6-dehydrosuberyl-CoA thiolase, EC 2.3.1.223
   3-oxo-5,6-dehydrosuberyl-CoA + CoA -> 2,3-dehydroadipyl-CoA + Acetyl-CoA  (cytosol)
   Genes: WP_093310048.1 and WP_093311603.1

41. 2,3-dehydroadipyl-CoA hydratase, EC 4.2.1.17
   2,3-dehydroadipyl-CoA + H2O <-> (3S)-3-Hydroxyadipyl-CoA  (cytosol)
   Genes: WP_093307771.1 or WP_093310600.1

42. 3-hydroxyadipyl-CoA dehydrogenase (NAD+), EC 1.1.1.35
   (3S)-3-Hydroxyadipyl-CoA + NAD+ <-> H+ + NADH + 3-Oxoadipyl-CoA  (cytosol)

43. Phosphoglycolate phosphatase, EC 3.1.3.18
   2-Phosphoglycolate + H2O -> Glycolate + Phosphate  (cytosol)
   Genes: WP_093307726.1

44. Phosphomannomutase, EC 5.4.2.8
   D-Mannose 1-phosphate <-> D-Mannose 6-phosphate  (cytosol)
   Genes: WP_093311758.1

45. Alpha,alpha-trehalase (periplasm), EC 3.2.1.28
   H2O + Trehalose -> 2 D-Glucose  (periplasm)

46. UDPglucose 4-epimerase, EC 5.1.3.2
   UDPglucose <-> UDPgalactose  (cytosol)
   Genes: WP_093311867.1

Subsystem: Alternate Carbon Metabolism